Organism: Oncorhynchus mykiss. Proteins placed by automatic annotation (unreviewed entries).

Member: tRNA (guanine(46)-N(7))-methyltransferase (EC 2.1.1.33). Genes: METTL1 (A0A8C7UVM3)
  guanosine(46) in tRNA + S-adenosyl-L-methionine = N(7)-methylguanosine(46) in tRNA + S-adenosyl-L-homocysteine [RHEA:42708]
Other members. Genes: ENSOMYG00000028812.2 (A0A8C7S359)

Pathway: N(7)-methylguanine-tRNA biosynthesis (trna modification) in Oncorhynchus mykiss.
